UDP-alpha-D-glucuronate biosynthesis in Caballeronia arvi

Class: Nucleotide-sugar biosynthesis. Proteins placed by automatic annotation (unreviewed entries).

Sub-pathway: UDP-alpha-D-glucuronate from UDP-alpha-D-glucose
Step 1 of 1: UDP-glucose 6-dehydrogenase (EC 1.1.1.22). Genes: AWB74_05283 (A0A158KBK5)
  UDP-alpha-D-glucose + 2 NAD(+) + H2O = UDP-alpha-D-glucuronate + 2 NADH + 3 H(+) [RHEA:23596]
